A KEGG organism pathway
Organism: Kaustia mangrovi (Prokaryotes > Bacteria > Alphaproteobacteria > Kaustia)
The steps and any description are KEGG's general ones. This genome's genes are matched to them by orthology.

Reactions
* 1-Pyrroline-4-hydroxy-2-carboxylate => 2,5-Dioxopentanoate. 1-Pyrroline-4-hydroxy-2-carboxylate + H2O <=> 2,5-Dioxopentanoate + Ammonia (R02280, EC 3.5.4.22). Catalysed by 1-pyrroline-4-hydroxy-2-carboxylate deaminase: HW532_16315.
* D-Arginine => 5-Guanidino-2-oxopentanoate. D-Arginine + Acceptor + H2O <=> 5-Guanidino-2-oxopentanoate + Ammonia + Reduced acceptor (R11018, EC 1.4.99.6). Catalysed by D-arginine dehydrogenase: HW532_14705.
* D-Ornithine <=> 5-Amino-2-oxopentanoic acid. D-Ornithine + 2-Oxo acid <=> 5-Amino-2-oxopentanoic acid + D-Amino acid (R02459, EC 2.6.1.21). Catalysed by D-alanine transaminase: HW532_11150, HW532_16145.
* D-Arginine <=> 5-Guanidino-2-oxopentanoate. D-Arginine + 2-Oxo acid <=> 5-Guanidino-2-oxopentanoate + D-Amino acid (R02924, EC 2.6.1.21). Catalysed by D-alanine transaminase: HW532_11150, HW532_16145.
* L-Alanine <=> D-Alanine (R00401, EC 5.1.1.1). Catalysed by alanine racemase: alr (HW532_19445).
* D-Alanine <=> Pyruvate. D-Alanine + 2-Oxoglutarate <=> Pyruvate + D-Glutamate (R01148, EC 2.6.1.21). Catalysed by D-alanine transaminase: HW532_11150, HW532_16145.
* D-Alanine => D-Alanyl-D-alanine. ATP + 2 D-Alanine <=> ADP + Orthophosphate + D-Alanyl-D-alanine (R01150, EC 6.3.2.4). Catalysed by D-alanine-D-alanine ligase: HW532_20620.
* D-Alanine <=> Pyruvate. D-Amino acid + Pyruvate <=> 2-Oxo acid + D-Alanine (R01344, EC 2.6.1.21). Catalysed by D-alanine transaminase: HW532_11150, HW532_16145.
* D-Glutamine => D-Glutamate. D-Glutamine + H2O <=> D-Glutamate + Ammonia (R01579, EC 3.5.1.2). Catalysed by phosphoribosylformylglycinamidine synthase subunit PurQ / glutaminase: purQ (HW532_21850).
* D-Glutamate => UDP-N-acetylmuramoyl-L-alanyl-D-glutamate. ATP + UDP-N-acetylmuramoyl-L-alanine + D-Glutamate <=> ADP + Orthophosphate + UDP-N-acetylmuramoyl-L-alanyl-D-glutamate (R02783, EC 6.3.2.9). Catalysed by UDP-N-acetylmuramoylalanine--D-glutamate ligase: HW532_20595.
* D-Glutamate => N-Acetyl-D-glutamate. D-Glutamate + Acetyl-CoA <=> N-Acetyl-D-glutamate + CoA (R13096, EC 2.3.1.-). Catalysed by D-glutamate N-acetyltransferase: HW532_03270.
* N-Acetyl-D-glutamate <=> N-Acetyl-L-glutamate (R13097, EC 5.1.1.25). Catalysed by L-Ala-D/L-Glu epimerase / N-acetyl-D-glutamate racemase: HW532_03275.
* L-Glutamate <=> D-Glutamate (R00260, EC 5.1.1.3). Catalysed by glutamate racemase: HW532_20440.
* D-Phenylalanine => Phenylpyruvate. D-Phenylalanine + H2O + Quinone <=> Phenylpyruvate + Ammonia + Hydroquinone (R01374, EC 1.4.5.1). Catalysed by D-amino-acid dehydrogenase: HW532_18810.
* D-Phenylalanine <=> Phenylpyruvate. D-Phenylalanine + 2-Oxoglutarate <=> Phenylpyruvate + D-Glutamate (R01582, EC 2.6.1.21). Catalysed by D-alanine transaminase: HW532_11150, HW532_16145.
* LL-2,6-Diaminoheptanedioate <=> meso-2,6-Diaminoheptanedioate (R02735, EC 5.1.1.7). Catalysed by diaminopimelate epimerase: HW532_06230.
* meso-2,6-Diaminoheptanedioate => L-Lysine. meso-2,6-Diaminoheptanedioate <=> L-Lysine + CO2 (R00451, EC 4.1.1.20). Catalysed by diaminopimelate decarboxylase: lysA (HW532_06150).
* D-Lysine => 6-Amino-2-oxohexanoate. D-Lysine + 2-Oxo acid <=> 6-Amino-2-oxohexanoate + D-Amino acid (R02851, EC 2.6.1.21). Catalysed by D-alanine transaminase: HW532_11150, HW532_16145.

Name of this pathway: D-Amino acid metabolism - Kaustia mangrovi
KEGG pathway kmn00470
Class: Metabolism > Metabolism of other amino acids
